Biotin metabolism - Saprospira grandis
KEGG pathway sgn00780
Organism: Saprospira grandis (Prokaryotes > Bacteria > Bacteroidota > Saprospira)
Genes are placed on KEGG's reference pathway by orthology. The organism may not use every step.
Class: Metabolism > Metabolism of cofactors and vitamins

Biotin (vitamin H or vitamin B7) is the essential cofactor of biotin-dependent carboxylases, such as pyruvate carboxylase and acetyl-CoA carboxylase. Mammals cannot synthesize biotin, while in bacteria, fungi, and plants it is synthesized from pimelate thioester through different pathways. In E. coli and many organisms, pimelate thioester is derived from malonyl-ACP. The pathway starts with the methylation to malonyl-ACP methyl ester, followed by the fatty acid chain elongation cycle to form pimeloyl-ACP methyl ester, which is then demethylated to form pimeloyl-ACP. Pimeloyl-ACP is converted to biotin through the final four steps in the biotin bicyclic ring assembly, which are conserved among biotin-producing organisms. In B. subtilis, biotin is derived from pimeloyl-ACP formed by oxidative cleavage of long-chain acyl-ACPs. Some bacteria synthesize biotin from pimeloyl-CoA derived from pimelate. Biotin is covalently attached to biotin-dependent carboxylase by biotin protein ligase, also known as holocarboxylase synthase in mammals, to form an active holocarboxylase. After degradation of the biotinylated carboxylase into biocytin, it is further degraded by biotinidase to release free biotin, which is recycled in holocarboxylase synthesis. Biotin is catabolized by beta-oxidation of the valeric acid side chain or oxidation of sulfur in the heterocyclic ring.

Biotin biosynthesis, pimeloyl-ACP/CoA => biotin (module M00123, complete in this genome):
1) Pimeloyl-[acyl-carrier protein] => 8-Amino-7-oxononanoate. Pimeloyl-[acyl-carrier protein] + L-Alanine <=> 8-Amino-7-oxononanoate + Acyl-carrier protein + CO2 (R10124, EC 2.3.1.47). Catalysed by 8-amino-7-oxononanoate synthase: bioF (SGRA_1160).
2) New starting compound: Pimeloyl-CoA => 8-Amino-7-oxononanoate. Pimeloyl-CoA + L-Alanine <=> 8-Amino-7-oxononanoate + CoA + CO2 (R03210, EC 2.3.1.47). Catalysed by 8-amino-7-oxononanoate synthase: bioF.
3) 8-Amino-7-oxononanoate => 7,8-Diaminononanoate. S-Adenosyl-L-methionine + 8-Amino-7-oxononanoate <=> S-Adenosyl-4-methylthio-2-oxobutanoate + 7,8-Diaminononanoate (R03231, EC 2.6.1.62). Catalysed by adenosylmethionine---8-amino-7-oxononanoate aminotransferase: bioA (SGRA_3899).
4) 7,8-Diaminononanoate => Dethiobiotin. ATP + 7,8-Diaminononanoate + CO2 <=> ADP + Orthophosphate + Dethiobiotin (R03182, EC 6.3.3.3). Catalysed by dethiobiotin synthetase: bioD (SGRA_1647).
5) Dethiobiotin => Biotin. Dethiobiotin + Sulfur donor + 2 S-Adenosyl-L-methionine + 2 e- + 2 H+ <=> Biotin + 2 L-Methionine + 2 5'-Deoxyadenosine (R01078, EC 2.8.1.6). Catalysed by biotin synthase: bioB (SGRA_3731).

Pimeloyl-ACP biosynthesis, BioC-BioH pathway, malonyl-ACP => pimeloyl-ACP (module M00572, partly present):
1) Malonyl-[acyl-carrier protein] => Malonyl-[acp] methyl ester. Reaction R09543. No gene is listed for this step.
2) Malonyl-[acp] methyl ester => 3-Ketoglutaryl-[acp] methyl ester. Malonyl-[acp] methyl ester + Malonyl-[acyl-carrier protein] <=> 3-Ketoglutaryl-[acp] methyl ester + CO2 + Acyl-carrier protein (R10115, EC 2.3.1.179, 2.3.1.41). Catalysed by 3-oxoacyl-[acyl-carrier-protein] synthase I: SGRA_1401; 3-oxoacyl-[acyl-carrier-protein] synthase II: fabF (SGRA_2509).
3) 3-Ketoglutaryl-[acp] methyl ester => 3-Hydroxyglutaryl-[acp] methyl ester. 3-Ketoglutaryl-[acp] methyl ester + NADPH + H+ <=> 3-Hydroxyglutaryl-[acp] methyl ester + NADP+ (R10116, EC 1.1.1.100). Catalysed by 3-oxoacyl-[acyl-carrier protein] reductase: fabG (SGRA_3566).
4) 3-Hydroxyglutaryl-[acp] methyl ester => Enoylglutaryl-[acp] methyl ester. 3-Hydroxyglutaryl-[acp] methyl ester <=> Enoylglutaryl-[acp] methyl ester + H2O (R10117, EC 4.2.1.59). Catalysed by 3-hydroxyacyl-[acyl-carrier-protein] dehydratase: fabZ (SGRA_1402).
5) Enoylglutaryl-[acp] methyl ester => Glutaryl-[acp] methyl ester. Enoylglutaryl-[acp] methyl ester + NADPH + H+ <=> Glutaryl-[acp] methyl ester + NADP+ (R10118, EC 1.3.1.10). Catalysed by enoyl-[acyl-carrier protein] reductase I: fabI (SGRA_2103).
6) Glutaryl-[acp] methyl ester => 3-Ketopimeloyl-[acp] methyl ester. Glutaryl-[acp] methyl ester + Malonyl-[acyl-carrier protein] <=> 3-Ketopimeloyl-[acp] methyl ester + CO2 + Acyl-carrier protein (R10119, EC 2.3.1.179, 2.3.1.41). Catalysed by 3-oxoacyl-[acyl-carrier-protein] synthase I: SGRA_1401; 3-oxoacyl-[acyl-carrier-protein] synthase II: fabF.
7) 3-Ketopimeloyl-[acp] methyl ester => 3-Hydroxypimeloyl-[acp] methyl ester. 3-Ketopimeloyl-[acp] methyl ester + NADPH + H+ <=> 3-Hydroxypimeloyl-[acp] methyl ester + NADP+ (R10120, EC 1.1.1.100). Catalysed by 3-oxoacyl-[acyl-carrier protein] reductase: fabG.
8) 3-Hydroxypimeloyl-[acp] methyl ester => Enoylpimeloyl-[acp] methyl ester. 3-Hydroxypimeloyl-[acp] methyl ester <=> Enoylpimeloyl-[acp] methyl ester + H2O (R10121, EC 4.2.1.59). Catalysed by 3-hydroxyacyl-[acyl-carrier-protein] dehydratase: fabZ.
9) Enoylpimeloyl-[acp] methyl ester => Pimeloyl-[acyl-carrier protein] methyl ester. Enoylpimeloyl-[acp] methyl ester + NADPH + H+ <=> Pimeloyl-[acyl-carrier protein] methyl ester + NADP+ (R10122, EC 1.3.1.10). Catalysed by enoyl-[acyl-carrier protein] reductase I: fabI.
10) Pimeloyl-[acyl-carrier protein] methyl ester => Pimeloyl-[acyl-carrier protein]. Reaction R09725. No gene is listed for this step.

Further reactions:
- 8-Amino-7-(carboxyamino)nonanoate => Dethiobiotin. 8-Amino-7-(carboxyamino)nonanoate + ATP <=> Dethiobiotin + ADP + Orthophosphate (R12934, EC 6.3.3.3). Catalysed by dethiobiotin synthetase: bioD.
- Biotin => Biotinyl-5'-AMP. ATP + Biotin <=> Diphosphate + Biotinyl-5'-AMP (R01074, EC 6.3.4.15). Catalysed by BirA family transcriptional regulator, biotin operon repressor / biotin---[acetyl-CoA-carboxylase] ligase: birA (SGRA_1336).
- Biotinyl-5'-AMP => Holo-[carboxylase]. Biotinyl-5'-AMP + Apo-[carboxylase] <=> AMP + Holo-[carboxylase] (R05145, EC 6.3.4.15). Catalysed by BirA family transcriptional regulator, biotin operon repressor / biotin---[acetyl-CoA-carboxylase] ligase: birA.

Compounds on the reference map, across all species:
L-Lysine; Urea; Biotin; 7,8-Diaminononanoate; Pimeloyl-CoA; 8-Amino-7-oxononanoate; Malonyl-[acyl-carrier protein]; Biotinyl-CoA; Dethiobiotin; Pimelate; Biocytin; Biotinyl-5'-AMP; Holo-[carboxylase]; Malonyl-[acp] methyl ester; Pimeloyl-[acyl-carrier protein]; Pimeloyl-[acyl-carrier protein] methyl ester; 3-Ketoglutaryl-[acp] methyl ester; 3-Hydroxyglutaryl-[acp] methyl ester; Enoylglutaryl-[acp] methyl ester; Glutaryl-[acp] methyl ester; 3-Ketopimeloyl-[acp] methyl ester; 3-Hydroxypimeloyl-[acp] methyl ester; Enoylpimeloyl-[acp] methyl ester; Bisnorbiotin; Tetranorbiotin; Biotin sulfoxide; Biotin sulfone; Long-chain acyl-[acyl-carrier protein]; 8-Amino-7-(carboxyamino)nonanoate

Modules complete in this genome:
- Biotin biosynthesis, pimeloyl-ACP/CoA => biotin (M00123)

Related pathways:
- Fatty acid biosynthesis; Lysine degradation
